L-serine biosynthesis in Drosophila simulans

Class: Amino-acid biosynthesis. Proteins placed by automatic annotation (unreviewed entries).

Sub-pathway: L-serine from 3-phospho-D-glycerate
Step 2 of 3: phosphoserine transaminase (EC 2.6.1.52). Genes: CG11899 (Q3YMT5)
  O-phospho-L-serine + 2-oxoglutarate = 3-phosphooxypyruvate + L-glutamate [RHEA:14329]
  4-(phosphooxy)-L-threonine + 2-oxoglutarate = (R)-3-hydroxy-2-oxo-4-phosphooxybutanoate + L-glutamate [RHEA:16573]

Not placed at a step:
Other members. Genes: Dsim\GD14180 (Dsim_GD14180, B4QN61), Dsim\GD21426 (Dsim_GD21426, B4QZI3)
